Pathway: Glyoxylate and dicarboxylate metabolism - Alicyclobacillus fastidiosus
KEGG pathway afas00630
Organism: Alicyclobacillus fastidiosus (Prokaryotes > Bacteria > Bacilli > Alicyclobacillus)
Derived from the reference map by orthology, which does not show that the pathway is active here.
Class: Metabolism > Carbohydrate metabolism

[Glyoxylate cycle (module M00012, partly present)]
1. Acetyl-CoA + Oxaloacetate <=> Citrate. Citrate + CoA <=> Acetyl-CoA + H2O + Oxaloacetate (R00351, EC 2.3.3.1, 2.3.3.5). Catalysed by citrate synthase: NZD89_10530, NZD89_07820.
2. Citrate <=> cis-Aconitate. Citrate <=> cis-Aconitate + H2O (R01325, EC 4.2.1.3). Catalysed by aconitate hydratase: acnA (NZD89_21925).
3. cis-Aconitate <=> Isocitrate. Isocitrate <=> cis-Aconitate + H2O (R01900, EC 4.2.1.3). Catalysed by aconitate hydratase: acnA.
4. Isocitrate => Glyoxylate. Reaction R00479. No gene is listed for this step.
5. Acetyl-CoA + Glyoxylate => (S)-Malate. Reaction R00472 or R00473 then R10612. No gene is listed for this step.
6. (S)-Malate <=> Oxaloacetate. (S)-Malate + NAD+ <=> Oxaloacetate + NADH + H+ (R00342, EC 1.1.1.37). Catalysed by malate dehydrogenase: mdh (NZD89_05575), NZD89_10055.

[Further reactions]
Acetyl-CoA => Acetoacetyl-CoA. 2 Acetyl-CoA <=> CoA + Acetoacetyl-CoA (R00238, EC 2.3.1.9). Catalysed by acetyl-CoA C-acetyltransferase: NZD89_19945, NZD89_27350.
(2S)-Ethylmalonyl-CoA <=> (2R)-Ethylmalonyl-CoA (R09979, EC 5.1.99.1). Catalysed by methylmalonyl-CoA/ethylmalonyl-CoA epimerase: NZD89_02675.
Propanoyl-CoA => (S)-Methylmalonyl-CoA. ATP + Propanoyl-CoA + HCO3- <=> ADP + Orthophosphate + (S)-Methylmalonyl-CoA (R01859, EC 6.4.1.3). Catalysed by propionyl-CoA carboxylase beta subunit: NZD89_13670.
(S)-Methylmalonyl-CoA => (R)-Methylmalonyl-CoA. (R)-Methylmalonyl-CoA <=> (S)-Methylmalonyl-CoA (R02765, EC 5.1.99.1). Catalysed by methylmalonyl-CoA/ethylmalonyl-CoA epimerase: NZD89_02675.
(R)-Methylmalonyl-CoA <=> Succinyl-CoA (R00833, EC 5.4.99.2). Catalysed by methylmalonyl-CoA mutase, N-terminal domain: NZD89_13660.
2-Phosphoglycolate => Glycolate. 2-Phosphoglycolate + H2O <=> Glycolate + Orthophosphate (R01334, EC 3.1.3.18). Catalysed by phosphoglycolate phosphatase: NZD89_21775.
Glycolate + Oxygen <=> Glyoxylate + Hydrogen peroxide (R00475, EC 1.1.3.15). Catalysed by glycolate dehydrogenase FAD-linked subunit: NZD89_06415; glycolate dehydrogenase iron-sulfur subunit: NZD89_06420.
Hydrogen peroxide => Oxygen. 2 Hydrogen peroxide <=> Oxygen + 2 H2O (R00009, EC 1.11.1.6). Catalysed by catalase: NZD89_22305.
Glycine => L-Serine. 5,10-Methylenetetrahydrofolate + Glycine + H2O <=> Tetrahydrofolate + L-Serine (R00945, EC 2.1.2.1). Catalysed by glycine hydroxymethyltransferase: NZD89_27210.
Hydroxypyruvate => D-Glycerate. D-Glycerate + NAD+ <=> Hydroxypyruvate + NADH + H+ (R01388, EC 1.1.1.81). Catalysed by glyoxylate/hydroxypyruvate/2-ketogluconate reductase: NZD89_09565.
Hydroxypyruvate => D-Glycerate. D-Glycerate + NADP+ <=> Hydroxypyruvate + NADPH + H+ (R01392, EC 1.1.1.79, 1.1.1.81). Catalysed by glyoxylate/hydroxypyruvate/2-ketogluconate reductase: NZD89_09565.
Glycine => Ammonia. Glycine + Tetrahydrofolate + NAD+ <=> 5,10-Methylenetetrahydrofolate + Ammonia + CO2 + NADH + H+ (R01221, EC 1.4.1.27). Catalysed by glycine cleavage system P protein (glycine dehydrogenase) subunit 1: gcvPA (NZD89_13360); glycine cleavage system P protein (glycine dehydrogenase) subunit 2: gcvPB (NZD89_13365); dihydrolipoyl dehydrogenase: lpdA (NZD89_24010), lpdA (NZD89_25555); glycine cleavage system T protein (aminomethyltransferase): gcvT (NZD89_13355); glycine cleavage system H protein: gcvH (NZD89_14480).
Oxalate => Formate. Oxalate <=> Formate + CO2 (R00522, EC 4.1.1.2). Catalysed by oxalate decarboxylase: NZD89_19895.
Formate <=> CO2. Formate + NAD+ <=> H+ + CO2 + NADH (R00519, EC 1.17.1.9). Catalysed by formate dehydrogenase major subunit: fdhF (NZD89_20685), fdhF (NZD89_22900), fdhF (NZD89_23085).
Glycolate <=> Glyoxylate. Glycolate + NADP+ <=> Glyoxylate + NADPH + H+ (R00465, EC 1.1.1.79). Catalysed by glyoxylate/hydroxypyruvate/2-ketogluconate reductase: NZD89_09565.
Glycolate => Glyoxylate. Glycolate + Acceptor <=> Glyoxylate + Reduced acceptor (R00476, EC 1.1.99.14). Catalysed by glycolate dehydrogenase FAD-linked subunit: NZD89_06415; glycolate dehydrogenase iron-sulfur subunit: NZD89_06420.
L-Glutamate => L-Glutamine. ATP + L-Glutamate + Ammonia <=> ADP + Orthophosphate + L-Glutamine (R00253, EC 6.3.1.2). Catalysed by glutamine synthetase: glnA (NZD89_00915), glnA (NZD89_04035), glnA (NZD89_17100).
Hydroxypyruvate <=> 2-Hydroxy-3-oxopropanoate (R01394, EC 5.3.1.22). Catalysed by hydroxypyruvate isomerase: NZD89_16780.
D-Glycerate => 2-Phospho-D-glycerate. D-Glycerate + ATP <=> 2-Phospho-D-glycerate + ADP (R08572, EC 2.7.1.165). Catalysed by glycerate 2-kinase: NZD89_07280.
Acetate => Acetyl-CoA. ATP + Acetate + CoA <=> AMP + Diphosphate + Acetyl-CoA (R00235, EC 6.2.1.1). Catalysed by acetyl-CoA synthetase: NZD89_06230, acs (NZD89_19290).
4-Hydroxy-2-oxoglutarate <=> Pyruvate + Glyoxylate (R00470, EC 4.1.3.42). Catalysed by 2-dehydro-3-deoxyphosphogluconate aldolase / (4S)-4-hydroxy-2-oxoglutarate aldolase: NZD89_22940, NZD89_23345.
N-Formylderivatives => Formate. 10-Formyltetrahydrofolate + H2O <=> Formate + Tetrahydrofolate (R00944, EC 3.5.1.10). Catalysed by formyltetrahydrofolate deformylase: purU (NZD89_04835).
N-Formylderivatives => Formate. L-Formylkynurenine + H2O <=> Formate + L-Kynurenine (R01959, EC 3.5.1.9). Catalysed by arylformamidase: kynB (NZD89_00570), NZD89_04220.
meso-Tartaric acid <=> 2-Hydroxy-3-oxosuccinate. meso-Tartaric acid + NAD+ <=> 2-Hydroxy-3-oxosuccinate + NADH + H+ (R02545, EC 1.1.1.93). Catalysed by tartrate dehydrogenase/decarboxylase / D-malate dehydrogenase: NZD89_07295, NZD89_10290.
(R,R)-Tartaric acid <=> 2-Hydroxy-3-oxosuccinate. (R,R)-Tartaric acid + NAD+ <=> 2-Hydroxy-3-oxosuccinate + NADH + H+ (R06180, EC 1.1.1.93). Catalysed by tartrate dehydrogenase/decarboxylase / D-malate dehydrogenase: NZD89_07295, NZD89_10290.

[Modules complete in this genome]
Glycine cleavage system (M00621)
